L-phenylalanine degradation in Nocardioides antri

Class: Amino-acid degradation. Proteins placed by automatic annotation (unreviewed entries).

Other members. Genes: fahA (F0U47_12050, A0A5B1M1A3)
